EMBL GEMs Brachybacterium nesterenkovii CIP104813: genome-scale metabolic model of Brachybacterium nesterenkovii CIP104813
Built automatically with CarveMe from the RefSeq genome (Machado et al. 2018, PMID 30192979).

The model has 1338 reactions, 974 metabolites and 634 genes. Metabolites by compartment: cytosol 699, extracellular space 141, periplasm 134.
The model file names no subsystems; reactions are grouped by the subsystem or pathway that their identifiers have in BiGG, VMH, KEGG or MetaCyc, so a group may be only a fragment of its pathway.

Subsystems (reactions, genes):
- Exchange and demand reactions: 142, 0
- Cell Envelope Biosynthesis: 102, 33
- Transport, Inner Membrane: 93, 47
- Cofactor and Prosthetic Group Biosynthesis: 93, 83
- Transport: 79, 57
- Nucleotide Salvage Pathway: 75, 39
- Glycerophospholipid metabolism: 69, 15
- Alternate Carbon Metabolism: 66, 63
- Membrane Lipid Metabolism: 43, 7
- Transport, extracellular: 39, 23
- Transport, Outer Membrane Porin: 38, 1
- Inorganic Ion Transport and Metabolism: 35, 16
- Glycolysis / Gluconeogenesis: 26, 35
- Arginine and proline metabolism: 21, 19
- Purine and Pyrimidine Biosynthesis: 20, 22
- Methionine Metabolism: 20, 11
- Tyrosine, Tryptophan, and Phenylalanine Metabolism: 19, 20
- Reactions with no subsystem: 17, 9
- Oxidative Phosphorylation: 17, 26
- Valine, leucine, and isoleucine metabolism: 15, 11
- Histidine metabolism: 14, 15
- Murein Recycling: 13, 7
- Citric Acid Cycle: 13, 15
- Threonine and Lysine Metabolism: 12, 16
- Glycine and Serine Metabolism: 11, 11
- Folate Metabolism: 11, 10
- Pyruvate metabolism: 10, 10
- Cysteine Metabolism: 10, 10
- Pentose phosphate pathway: 10, 9
- Murein Biosynthesis: 10, 4
- 4 hydroxyphenylacetate catabolism: 8, 7
- PHAs Metabolism: 8, 1
- Transport, Outer Membrane: 8, 1
- Alanine and Aspartate Metabolism: 7, 8
- Lysine metabolism: 6, 3
- Starch and sucrose metabolism: 5, 5
- Polyprenyl Metabolism: 5, 2
- Fatty Acid Metabolism: 5, 1
- Anaplerotic Reactions: 5, 5
- Lipids: 4, 1
- Amino Acid Metabolism: 4, 6
- Redox Metabolism: 4, 8
- Carbohydrates and related molecules: 4, 2
- Methylglyoxal Metabolism: 4, 6
- Xylan Metabolism: 4, 2
- Lipopolysaccharide Biosynthesis / Recycling: 4, 0
- Tyrosine metabolism: 3, 3
- Amino acids and related molecules: 3, 1
- TCA cycle: 3, 3
- Glycerolipid metabolism: 3, 3
- Sulfur metabolism: 3, 1
- Purine metabolism: 3, 3
- Fatty acid activation: 3, 3
- Central Metabolism: 3, 4
- Glutamate metabolism: 3, 4
- Vitamins and Cofactor Biosynthesis: 3, 3
- Aromatic Acid Breakdown: 2, 3
- Fatty Acid Degradation: 2, 2
- Nucleotides and nucleic acids: 2, 2
- Nucleotide Metabolism: 2, 2
- Glycine, serine and threonine metabolism: 2, 2
- Aromatic Compound degradation: 2, 0
- Butanoate metabolism: 2, 2
- Pyrimidine metabolism: 2, 2
- Folate biosynthesis: 2, 1
- Glucan Metabolism: 2, 2
- Glyoxylate and dicarboxylate metabolism: 2, 1
- Glycine, serine, alanine, and threonine metabolism: 2, 2
- Glyoxylate Metabolism: 2, 2
- Nitrogen metabolism: 2, 2
- Glutathione metabolism: 2, 1
- Sugar Metabolism: 2, 2
- Membrane bioenergetics: 2, 1
- NAD Metabolism: 2, 1
- Biomass and maintenance functions: 2, 4
- Gluconeogenesis: 2, 3
- Respiration: 2, 2
- Cofactor Metabolism: 2, 2
- 1 2 Propanediol Catabolism: 1, 0
- Aromatic Compounds Degradation, B Ketoadipate pathway: 1, 0
- Benzoate degradation: 1, 1
- Aminosugars metabolism: 1, 1
- Carbohydrate Metabolism: 1, 0
- Propanoate metabolism: 1, 1
- Pyruvate Met: 1, 1
- Nucleotides: 1, 1
- IMP Biosynthesis: 1, 3
- Ubiquinone Biosynthesis: 1, 1
- Cellulose Metabolism: 1, 0
- Other Amino Acid Metabolism: 1, 1
- UTP/CTP de novo Synthesis: 1, 1
- One carbon pool by folate: 1, 3
- Calvin cycle/Pentose phosphate pathway: 1, 0
- Channel-type facilitator: 1, 3
- Respiratory chain: 1, 1
- Laminarine Metabolism: 1, 2
- Inositol phosphate metabolism: 1, 0
- Energy Metabolism: 1, 0
- Nicotinate and nicotinamide metabolism: 1, 1
- Other: 1, 0
- ORN transport: 1, 3
- Photorespiration/Glyoxylate Degredation: 1, 0
- CoA Biosynthesis: 1, 1
- Vitamin B6 metabolism: 1, 1
- Pyridoxine Metabolism: 1, 1
- Galactose metabolism: 1, 1
- Raffinose Metabolism: 1, 1
- Alternate Carbon source: 1, 1
- Glycogen and sucrose metabolism: 1, 0
- Alanine, aspartate and glutamate metabolism: 1, 0
- Lipopolysaccharide biosynthesis: 1, 1
- Cofactor and Prosthetic Group Metabolism: 1, 2
- Thiamine metabolism: 1, 1
- Tryptophan metabolism: 1, 1

Biomass reaction Biomass reaction: 0.000215957 10-Formyltetrahydrofolate + 0.497466 L-Alanine + 0.000215957 S-Adenosyl-L-methionine + 0.286451 L-Arginine + 0.233442 L-Asparagine + 0.233442 L-Aspartate + 52.4155 ATP + 0.00504062 Calcium + 0.00504062 Chloride + 0.000557809 Coenzyme A + 9.68419e-05 Co2+ + 0.129292 CTP + 0.000686609 Cu2+ + 0.0886878 L-Cysteine + 0.0253397 DATP + 0.0261638 DCTP + 0.0261638 DGTP + 0.0253397 DTTP + 0.000215957 Flavin adenine dinucleotide oxidized + 0.00650293 Fe2+ + 0.00756142 Fe3+ + 0.254849 L-Glutamine + 0.254849 L-Glutamate + 0.59329 Glycine + 0.208303 GTP + 47.0666 H2O + 0.0917461 L-Histidine + 0.281354 L-Isoleucine + 0.189029 Potassium + 0.436303 L-Leucine + 0.332324 L-Lysine + 0.148832 L-Methionine + 0.00840103 Magnesium + 0.000215957 5,10-Methylenetetrahydrofolate + 0.000669178 Mn2+ + 9.68419e-05 Menaquinol 8 + 0.00177318 Nicotinamide adenine dinucleotide + 0.000432883 Nicotinamide adenine dinucleotide phosphate + 0.179414 L-Phenylalanine + 0.214074 L-Proline + 0.000215957 Pyridoxal 5'-phosphate + 0.000215957 Riboflavin + 0.208977 L-Serine + 0.004201 Sulfate + 0.000215957 5,6,7,8-Tetrahydrofolate + 0.000215957 Thiamine diphosphate + 0.245675 L-Threonine + 0.0550478 L-Tryptophan + 0.133541 L-Tyrosine + 0.0968419 Undecaprenyl-diphospho-N-acetylmuramoyl-(N-acetylglucosamine)-L-ala-D-glu-meso-2,6-diaminopimeloyl-D-ala-D-ala + 0.139553 UTP + 0.409798 L-Valine + 0.000330231 Zinc => 52.2462 ADP + 52.2462 H+ + 52.242 Phosphate + 0.749462 Diphosphate